Organism: Acer truncatum
Source: MapMan bin assignment (PLAZA 5.0)

Protein (1):
Atru.chr10.646

TON1-TRM-PP2A (TTP) band formation complex (11):
Atru.chr11.1301, Atru.chr11.1916, Atru.chr12.610, Atru.chr3.2309, Atru.chr4.2787, Atru.chr4.491, Atru.chr8.1199, Atru.chr8.479, Atru.chr9.540, Atru.chr9.541, Atru.chr9.808

Mitosis division plane protein (1):
Atru.chr2.410

Orientation regulator (1):
Atru.chr5.1927

Orientation-stabilizing factor (1):
Atru.chr13.989

Motor protein (2):
Atru.chr2.3191, Atru.chr2.3181

MapMan bin: Cell cycle organisation > cytokinesis > preprophase microtubule organization
Identifier: 13.4.1
Parent bin: Cell cycle organisation > cytokinesis
Child terms with annotated genes: Cell cycle organisation > cytokinesis > preprophase microtubule organization > microtubule-associated protein (MOR1) (1); Cell cycle organisation > cytokinesis > preprophase microtubule organization > TON1-TRM-PP2A (TTP) preprophase band formation complex (11); Cell cycle organisation > cytokinesis > preprophase microtubule organization > mitosis division plane protein (TAN1) (1); Cell cycle organisation > cytokinesis > preprophase microtubule organization > microtubule orientation regulator (CLASP) (1); Cell cycle organisation > cytokinesis > preprophase microtubule organization > microtubule orientation-stabilizing factor (SABRE) (1); Cell cycle organisation > cytokinesis > preprophase microtubule organization > microtubule-based motor protein (Kinesin-14) (2)
